L-lysine biosynthesis via DAP pathway in Meiothermus luteus

Class: Amino-acid biosynthesis. Proteins placed by automatic annotation (unreviewed entries).

Sub-pathway: (S)-tetrahydrodipicolinate from L-aspartate
Step 1 of 4: aspartate kinase (EC 2.7.2.4). Genes: ask (Mlute_02683, A0A399EFK0)
  L-aspartate + ATP = 4-phospho-L-aspartate + ADP [RHEA:23776]
Step 2 of 4: aspartate-semialdehyde dehydrogenase (EC 1.2.1.11). Genes: asd (Mlute_00664, A0A399EXF2)
  L-aspartate 4-semialdehyde + phosphate + NADP(+) = 4-phospho-L-aspartate + NADPH + H(+) [RHEA:24284]
Step 3 of 4: 4-hydroxy-tetrahydrodipicolinate synthase (EC 4.3.3.7). Genes: dapA (Mlute_01070, A0A399EVL9)
  L-aspartate 4-semialdehyde + pyruvate = (2S,4S)-4-hydroxy-2,3,4,5-tetrahydrodipicolinate + H2O + H(+) [RHEA:34171]

Sub-pathway: L-lysine from DL-2,6-diaminopimelate
Step 1 of 1: diaminopimelate decarboxylase (EC 4.1.1.20). Genes: lysA (Mlute_02868, A0A399E911)
  meso-2,6-diaminopimelate + H(+) = L-lysine + CO2 [RHEA:15101]

Sub-pathway: LL-2,6-diaminopimelate from (S)-tetrahydrodipicolinate (succinylase route)
Step 3 of 3: succinyl-diaminopimelate desuccinylase (EC 3.5.1.18). Genes: dapE_3 (Mlute_02635, A0A399EDU8)
  N-succinyl-(2S,6S)-2,6-diaminopimelate + H2O = (2S,6S)-2,6-diaminopimelate + succinate [RHEA:22608]
